Organism: Rhizobium azibense. Proteins placed by automatic annotation (unreviewed entries).

Member: glutathione gamma-glutamate hydrolase (EC 3.4.19.13); gamma-glutamyltransferase (EC 2.3.2.2). Genes: EV130_109184 (A0A4R3QKD2)
  glutathione + H2O = L-cysteinylglycine + L-glutamate [RHEA:28807]
  an S-substituted glutathione + H2O = an S-substituted L-cysteinylglycine + L-glutamate [RHEA:59468]
  an N-terminal (5-L-glutamyl)-[peptide] + an alpha-amino acid = 5-L-glutamyl amino acid + an N-terminal L-alpha-aminoacyl-[peptide] [RHEA:23904]

Pathway: glutathione metabolism (sulfur metabolism) in Rhizobium azibense.
